Pantothenate and CoA biosynthesis - Methanoplanus endosymbiosus
KEGG pathway mend00770
Organism: Methanoplanus endosymbiosus (Prokaryotes > Archaea > Methanobacteriota > Methanoplanus)
Projected from a reference pathway through KEGG orthologs, so not all of it need apply to this organism.
Class: Metabolism > Metabolism of cofactors and vitamins

Coenzyme A biosynthesis, archaea, 2-oxoisovalerate => 4-phosphopantoate => CoA (module M00914, partly present)
(1) 3-Methyl-2-oxobutanoic acid => 2-Dehydropantoate. Reaction R01226. No gene is listed for this step.
(2) 2-Dehydropantoate <=> (R)-Pantoate. (R)-Pantoate + NADP+ <=> 2-Dehydropantoate + NADPH + H+ (R02472, EC 1.1.1.169). Catalysed by 2-dehydropantoate 2-reductase: L6E24_00815.
(3) (R)-Pantoate => (R)-4-Phosphopantoate. Reaction R09378. No gene is listed for this step.
(4) (R)-4-Phosphopantoate => D-4'-Phosphopantothenate. ATP + (R)-4-Phosphopantoate + beta-Alanine <=> AMP + Diphosphate + D-4'-Phosphopantothenate (R09379, EC 6.3.2.36). Catalysed by 4-phosphopantoate---beta-alanine ligase: L6E24_12170.
(5) D-4'-Phosphopantothenate => (R)-4'-Phosphopantothenoyl-L-cysteine. CTP + D-4'-Phosphopantothenate + L-Cysteine <=> CMP + Diphosphate + (R)-4'-Phosphopantothenoyl-L-cysteine (R04231, EC 6.3.2.5). Catalysed by phosphopantothenoylcysteine decarboxylase / phosphopantothenate---cysteine ligase: coaBC (L6E24_12180).
(6) (R)-4'-Phosphopantothenoyl-L-cysteine => Pantetheine 4'-phosphate. (R)-4'-Phosphopantothenoyl-L-cysteine <=> Pantetheine 4'-phosphate + CO2 (R03269, EC 4.1.1.36). Catalysed by phosphopantothenoylcysteine decarboxylase / phosphopantothenate---cysteine ligase: coaBC.
(7) Pantetheine 4'-phosphate <=> Dephospho-CoA. ATP + Pantetheine 4'-phosphate <=> Diphosphate + Dephospho-CoA (R03035, EC 2.7.7.3). Catalysed by pantetheine-phosphate adenylyltransferase: L6E24_11650.
(8) Dephospho-CoA => CoA. GTP + Dephospho-CoA <=> GDP + CoA (R12608, EC 2.7.1.237). Catalysed by GTP-dependent dephospho-CoA kinase: L6E24_07595.

Further reactions
* L-Valine <=> 3-Methyl-2-oxobutanoic acid. L-Valine + 2-Oxoglutarate <=> 3-Methyl-2-oxobutanoic acid + L-Glutamate (R01214, EC 2.6.1.42). Catalysed by branched-chain amino acid aminotransferase: ilvE (L6E24_12085).
* L-Aspartate => beta-Alanine. L-Aspartate <=> beta-Alanine + CO2 (R00489, EC 4.1.1.11). Catalysed by tyrosine decarboxylase / aspartate 1-decarboxylase: mfnA (L6E24_06470).
* Pyruvate => (S)-2-Acetolactate. (S)-2-Acetolactate + CO2 <=> 2 Pyruvate (R00226, EC 2.2.1.6). Catalysed by acetolactate synthase I/II/III large subunit: ilvB (L6E24_06985); acetolactate synthase I/III small subunit: ilvN (L6E24_06990).
* (S)-2-Acetolactate => (R)-2,3-Dihydroxy-3-methylbutanoate. (R)-2,3-Dihydroxy-3-methylbutanoate + NADP+ <=> (S)-2-Acetolactate + NADPH + H+ (R04439, EC 1.1.1.86). Catalysed by ketol-acid reductoisomerase: ilvC (L6E24_06970).
* (R)-2,3-Dihydroxy-3-methylbutanoate => 3-Methyl-2-oxobutanoic acid. (R)-2,3-Dihydroxy-3-methylbutanoate <=> 3-Methyl-2-oxobutanoic acid + H2O (R04441, EC 4.2.1.9). Catalysed by dihydroxy-acid dehydratase: ilvD (L6E24_07090).

Modules complete in this genome
* Valine/isoleucine biosynthesis, pyruvate => valine / 2-oxobutanoate => isoleucine (M00019)
